EMBL GEMs Luteimonas mephitis DSM 12574: Amino acids and related molecules
Organism: Luteimonas mephitis DSM 12574
7 reactions and 4 genes.
The model file names no subsystems; reactions are grouped by the subsystem or pathway that their identifiers have in BiGG, VMH, KEGG or MetaCyc, so a group may be only a fragment of its pathway.

reaction | equation | compartment | EC | gene rule | PMID
ARGN_1: Arginase | L-Arginine + H2O => Urea + L Ornithine | cytosol | 3.5.3.1 | WP_027080959.1 | -
OCBT_1: Ornithine carbamoyltransferase | Carbamoyl phosphate + L Ornithine <=> L-Citrulline + H+ + Phosphate | cytosol | 2.1.3.3 | WP_027080165.1 | -
DHAD3: Dihydroxy acid dehydratase  2 3 dihydroxy 3 methylpentanoate | (R)-2,3-Dihydroxy-3-methylpentanoate => H2O + R 2 Oxo 3 methylpentanoate | cytosol | - | - | -
ILEDHr: Isoleucine dehydrogenase | H2O + L-Isoleucine + NAD+ <=> H+ + NADH + Ammonium + R 2 Oxo 3 methylpentanoate | cytosol | 1.4.1.20, 1.4.1.9 | WP_027080200.1 | -
MMSDHir: Methylmalonate semialdehyde dehydrogenase  acylating | CoA + NAD+ + S Methylmalonate semialdehyde => CO2 + NADH + Propanoyl-CoA | cytosol | - | - | -
METSR_R1: L methionine R oxide reductase  trdrd | Reduced thioredoxin + L methionine R oxide => H2O + L-Methionine + Oxidized thioredoxin | cytosol | - | WP_051176110.1 | -
METSR_R2: L methionine R oxide  H2O2 | Hydrogen peroxide + L-Methionine => H2O + L methionine R oxide | cytosol | - | WP_051176110.1 | -